Organism: Fusarium anthophilum. Proteins placed by automatic annotation (unreviewed entries).

Sub-pathway: prephenate from chorismate
Step 1 of 1: chorismate mutase (EC 5.4.99.5). Genes: FANTH_10293 (A0A8H4Z282)
  chorismate = prephenate [RHEA:13897]

Pathway: prephenate biosynthesis (metabolic intermediate biosynthesis) in Fusarium anthophilum.
